A KEGG organism pathway
Organism: Mycoplasmopsis felis (Prokaryotes > Bacteria > Mycoplasmatota > Mycoplasmopsis)
Derived from the reference map by orthology, which does not show that the pathway is active here.

## Reaction sequence 1 (genes listed for only part of it)
(1) CO2 + D-Ribulose 1,5-bisphosphate => 3-Phospho-D-glycerate. Reaction R00024. No gene is listed for this step.
(2) 3-Phospho-D-glycerate => 3-Phospho-D-glyceroyl phosphate. ATP + 3-Phospho-D-glycerate <=> ADP + 3-Phospho-D-glyceroyl phosphate (R01512, EC 2.7.2.3). Catalysed by phosphoglycerate kinase: pgk (JPM2_0440).
(3) 3-Phospho-D-glyceroyl phosphate => D-Glyceraldehyde 3-phosphate. D-Glyceraldehyde 3-phosphate + Orthophosphate + NAD+ <=> 3-Phospho-D-glyceroyl phosphate + NADH + H+ (R01061, EC 1.2.1.12). Catalysed by glyceraldehyde 3-phosphate dehydrogenase (phosphorylating): gap-2 (JPM2_5540).
(4) D-Glyceraldehyde 3-phosphate <=> Glycerone phosphate (R01015, EC 5.3.1.1). Catalysed by triosephosphate isomerase (TIM): tpiA (JPM2_6790).
(5) D-Glyceraldehyde 3-phosphate + Glycerone phosphate => D-Fructose 1,6-bisphosphate. D-Fructose 1,6-bisphosphate <=> Glycerone phosphate + D-Glyceraldehyde 3-phosphate (R01068, EC 4.1.2.13). Catalysed by fructose-bisphosphate aldolase, class II: JPM2_2370.
(6) D-Fructose 1,6-bisphosphate => D-Fructose 6-phosphate. Reaction R00762. No gene is listed for this step.
(7) D-Fructose 6-phosphate + D-Glyceraldehyde 3-phosphate => D-Erythrose 4-phosphate + D-Xylulose 5-phosphate. Reaction R01067. No gene is listed for this step.
(8) D-Erythrose 4-phosphate + Glycerone phosphate => Sedoheptulose 1,7-bisphosphate. Sedoheptulose 1,7-bisphosphate <=> Glycerone phosphate + D-Erythrose 4-phosphate (R01829, EC 4.1.2.13). Catalysed by fructose-bisphosphate aldolase, class II: JPM2_2370.
(9) From the product of step 7: D-Erythrose 4-phosphate + D-Fructose 6-phosphate => Sedoheptulose 7-phosphate + D-Glyceraldehyde 3-phosphate. Reaction R08575. No gene is listed for this step.
(10) From the product of step 8: Sedoheptulose 1,7-bisphosphate => Sedoheptulose 7-phosphate. Reaction R01845. No gene is listed for this step.
(11) Sedoheptulose 7-phosphate + D-Glyceraldehyde 3-phosphate => D-Ribose 5-phosphate + D-Xylulose 5-phosphate. Reaction R01641. No gene is listed for this step.
(12) D-Ribose 5-phosphate <=> D-Ribulose 5-phosphate (R01056, EC 5.3.1.6). Catalysed by ribose 5-phosphate isomerase B: JPM2_4520.
(13) From the product of step 11: D-Xylulose 5-phosphate => D-Ribulose 5-phosphate. D-Ribulose 5-phosphate <=> D-Xylulose 5-phosphate (R01529, EC 5.1.3.1). Catalysed by ribulose-phosphate 3-epimerase: rpe1 (JPM2_1520).
(14) D-Ribulose 5-phosphate => D-Ribulose 1,5-bisphosphate. Reaction R01523. No gene is listed for this step.

Name of this pathway: Carbon fixation in photosynthetic organisms - Mycoplasmopsis felis
KEGG pathway mfel00710
Class: Metabolism > Energy metabolism
